Methylamine degradation in Marinactinospora thermotolerans DSM 45154

Class: One-carbon metabolism. Proteins placed by automatic annotation (unreviewed entries).

Other members. Genes: SAMN02745673_00509 (A0A1T4KRQ1), SAMN02745673_02524 (A0A1T4R4A1)
